FMN biosynthesis in Phaseolus vulgaris

Class: Cofactor biosynthesis. Proteins placed by automatic annotation (unreviewed entries).

Other members. Genes: PHAVU_005G095600g (V7BUQ9), PHAVU_002G222300g (V7CM32)
